XMP biosynthesis via salvage pathway in Anaerobacillus isosaccharinicus

Class: Purine metabolism. Proteins placed by automatic annotation (unreviewed entries).

Sub-pathway: XMP from xanthine
Step 1 of 1: xanthine phosphoribosyltransferase (EC 2.4.2.22). Genes: xpt (AWH56_025585, A0A1S2LB85)
  XMP + diphosphate = xanthine + 5-phospho-alpha-D-ribose 1-diphosphate [RHEA:10800]
